phaeogem Laminaria digitata MALE: phosphatidate biosynthesis (yeast)
Organism: Laminaria digitata
5 reactions and 81 genes.

1. sn-Glycerol-3-phosphate:NAD+ 2-oxidoreductase
   glycerone phosphate + NADH + H+ → NAD+ + sn-glycerol 3-phosphate  (cytosol)
   Genes: (L_digitata_M_contig13148_1_1 and L_digitata_M_contig2583_1_1) or (L_digitata_M_contig3491_3_1) or (L_digitata_M_contig15976_1_1) or (L_digitata_M_contig91528_1_1) or (L_digitata_M_contig28820_1_1) or (L_digitata_M_contig35789_1_1) or (L_digitata_M_contig2583_1_1) or (L_digitata_M_contig21759_2_1) or (L_digitata_M_contig3491_3_1 and L_digitata_M_contig35789_1_1 and L_digitata_M_contig35106_2_1) or (L_digitata_M_contig3491_3_1 and L_digitata_M_contig35789_1_1) or (L_digitata_M_contig90500_1_1) or (L_digitata_M_contig93300_1_1) or (L_digitata_M_contig125498_1_1 and L_digitata_M_contig93300_1_1) or (L_digitata_M_contig21759_2_1 and L_digitata_M_contig15976_1_1) or (L_digitata_M_contig97292_1_1) or (L_digitata_M_contig47275_1_1) or (L_digitata_M_contig125498_1_1 and L_digitata_M_contig91528_1_1 and L_digitata_M_contig90500_1_1 and L_digitata_M_contig93300_1_1 and L_digitata_M_contig28820_1_1 and L_digitata_M_contig70244_2_1 and L_digitata_M_contig97292_1_1) or (L_digitata_M_contig35106_2_1)

2. RXNQT-4385
   oleoyl-CoA + sn-glycerol 3-phosphate → 1-oleoyl-sn-glycerol 3-phosphate + CoA  (cytosol)
   Genes: (L_digitata_M_contig10632_1_1) or (L_digitata_M_contig61166_1_1) or (L_digitata_M_contig4760_2_1) or (L_digitata_M_contig75273_1_1 and L_digitata_M_contig98503_1_1) or (L_digitata_M_contig76583_1_1 and L_digitata_M_contig10632_1_1) or (L_digitata_M_contig10047_5_1 and L_digitata_M_contig12809_6_1) or (L_digitata_M_contig5089_2_1) or (L_digitata_M_contig26050_4_1 and L_digitata_M_contig7721_3_1) or (L_digitata_M_contig57093_3_1) or (L_digitata_M_contig1240_3_1) or (L_digitata_M_contig1683_6_1) or (L_digitata_M_contig45329_1_2 and L_digitata_M_contig61166_1_1 and L_digitata_M_contig52080_1_1) or (L_digitata_M_contig141907_1_1 and L_digitata_M_contig88795_1_1) or (L_digitata_M_contig38184_2_1) or (L_digitata_M_contig52387_1_1) or (L_digitata_M_contig141907_1_1 and L_digitata_M_contig98503_1_1 and L_digitata_M_contig88795_1_1 and L_digitata_M_contig75273_1_1) or (L_digitata_M_contig10258_1_1) or (L_digitata_M_contig98503_1_1) or (L_digitata_M_contig57093_3_1 and L_digitata_M_contig26050_4_1 and L_digitata_M_contig7721_3_1) or (L_digitata_M_contig76583_1_1) or (L_digitata_M_contig88795_1_1) or (L_digitata_M_contig56471_1_1) or (L_digitata_M_contig67_10_1) or (L_digitata_M_contig141907_1_1) or (L_digitata_M_contig45329_1_2) or (L_digitata_M_contig108504_1_1) or (L_digitata_M_contig102660_1_1 and L_digitata_M_contig10365_1_1) or (L_digitata_M_contig75273_1_1) or (L_digitata_M_contig124211_3_1) or (L_digitata_M_contig154683_1_1) or (L_digitata_M_contig44546_1_1 and L_digitata_M_contig28755_3_1 and L_digitata_M_contig40230_1_3) or (L_digitata_M_contig66444_1_1) or (L_digitata_M_contig52080_1_1) or (L_digitata_M_contig23095_1_1) or (L_digitata_M_contig16620_4_1) or (L_digitata_M_contig88279_1_1)

3. RXN-15043
   oleoyl-CoA + 1-oleoyl-sn-glycerol 3-phosphate → bisoleoyl phosphatidate + CoA  (cytosol)
   Genes: (L_digitata_M_contig141203_1_1) or (L_digitata_M_contig82471_1_1) or (L_digitata_M_contig10988_1_1) or (L_digitata_M_contig52053_1_1) or (L_digitata_M_contig75817_1_1) or (L_digitata_M_contig5810_3_3) or (L_digitata_M_contig27626_1_1) or (L_digitata_M_contig26164_1_1) or (L_digitata_M_contig24232_1_2) or (L_digitata_M_contig44855_1_1) or (L_digitata_M_contig77458_1_1) or (L_digitata_M_contig33460_1_1) or (L_digitata_M_contig90160_2_1 and L_digitata_M_contig104236_1_1) or (L_digitata_M_contig26783_1_1) or (L_digitata_M_contig27626_1_1 and L_digitata_M_contig78893_1_1) or (L_digitata_M_contig2473_2_1) or (L_digitata_M_contig28485_1_1 and L_digitata_M_contig10988_1_1) or (L_digitata_M_contig64904_1_1) or (L_digitata_M_contig33460_1_1 and L_digitata_M_contig141203_1_1) or (L_digitata_M_contig6080_1_2) or (L_digitata_M_contig30751_1_1) or (L_digitata_M_contig78893_1_1) or (L_digitata_M_contig75817_1_1 and L_digitata_M_contig52053_1_1 and L_digitata_M_contig26783_1_1) or (L_digitata_M_contig88514_1_1) or (L_digitata_M_contig69609_1_1) or (L_digitata_M_contig98172_1_1) or (L_digitata_M_contig29500_3_1) or (L_digitata_M_contig132054_2_1) or (L_digitata_M_contig75724_2_1) or (L_digitata_M_contig118037_1_1) or (L_digitata_M_contig41131_3_1)

4. RXN-15044
   glycerone phosphate + oleoyl-CoA → 1-oleoyl-2-lyso-glycerone phosphate + CoA  (cytosol)
   Genes: (L_digitata_M_contig141907_1_1 and L_digitata_M_contig88795_1_1) or (L_digitata_M_contig4760_2_1) or (L_digitata_M_contig10128_2_1) or (L_digitata_M_contig141907_1_1 and L_digitata_M_contig98503_1_1 and L_digitata_M_contig88795_1_1 and L_digitata_M_contig75273_1_1) or (L_digitata_M_contig75273_1_1 and L_digitata_M_contig98503_1_1) or (L_digitata_M_contig98503_1_1) or (L_digitata_M_contig88795_1_1) or (L_digitata_M_contig141907_1_1) or (L_digitata_M_contig75273_1_1)

5. acylglycerone-phosphate reductase
   H+ + 1-oleoyl-2-lyso-glycerone phosphate + NADPH → 1-oleoyl-sn-glycerol 3-phosphate + NADP+  (cytosol)
   Genes: L_digitata_M_contig5255_5_2

Genes: L_digitata_M_contig13148_1_1, L_digitata_M_contig2583_1_1, L_digitata_M_contig3491_3_1, L_digitata_M_contig15976_1_1, L_digitata_M_contig91528_1_1, L_digitata_M_contig28820_1_1, L_digitata_M_contig35789_1_1, L_digitata_M_contig21759_2_1, L_digitata_M_contig35106_2_1, L_digitata_M_contig90500_1_1, L_digitata_M_contig93300_1_1, L_digitata_M_contig125498_1_1, L_digitata_M_contig97292_1_1, L_digitata_M_contig47275_1_1, L_digitata_M_contig70244_2_1, L_digitata_M_contig141203_1_1, L_digitata_M_contig82471_1_1, L_digitata_M_contig10988_1_1, L_digitata_M_contig52053_1_1, L_digitata_M_contig75817_1_1, L_digitata_M_contig5810_3_3, L_digitata_M_contig27626_1_1, L_digitata_M_contig26164_1_1, L_digitata_M_contig24232_1_2, L_digitata_M_contig44855_1_1, L_digitata_M_contig77458_1_1, L_digitata_M_contig33460_1_1, L_digitata_M_contig90160_2_1, L_digitata_M_contig104236_1_1, L_digitata_M_contig26783_1_1, L_digitata_M_contig78893_1_1, L_digitata_M_contig2473_2_1, L_digitata_M_contig28485_1_1, L_digitata_M_contig64904_1_1, L_digitata_M_contig6080_1_2, L_digitata_M_contig30751_1_1, L_digitata_M_contig88514_1_1, L_digitata_M_contig69609_1_1, L_digitata_M_contig98172_1_1, L_digitata_M_contig29500_3_1, L_digitata_M_contig132054_2_1, L_digitata_M_contig75724_2_1, L_digitata_M_contig118037_1_1, L_digitata_M_contig41131_3_1, L_digitata_M_contig141907_1_1, L_digitata_M_contig88795_1_1, L_digitata_M_contig4760_2_1, L_digitata_M_contig10128_2_1, L_digitata_M_contig98503_1_1, L_digitata_M_contig75273_1_1, L_digitata_M_contig10632_1_1, L_digitata_M_contig61166_1_1, L_digitata_M_contig76583_1_1, L_digitata_M_contig10047_5_1, L_digitata_M_contig12809_6_1, L_digitata_M_contig5089_2_1, L_digitata_M_contig26050_4_1, L_digitata_M_contig7721_3_1, L_digitata_M_contig57093_3_1, L_digitata_M_contig1240_3_1, L_digitata_M_contig1683_6_1, L_digitata_M_contig45329_1_2, L_digitata_M_contig52080_1_1, L_digitata_M_contig38184_2_1, L_digitata_M_contig52387_1_1, L_digitata_M_contig10258_1_1, L_digitata_M_contig56471_1_1, L_digitata_M_contig67_10_1, L_digitata_M_contig108504_1_1, L_digitata_M_contig102660_1_1, L_digitata_M_contig10365_1_1, L_digitata_M_contig124211_3_1, L_digitata_M_contig154683_1_1, L_digitata_M_contig44546_1_1, L_digitata_M_contig28755_3_1, L_digitata_M_contig40230_1_3, L_digitata_M_contig66444_1_1, L_digitata_M_contig23095_1_1, L_digitata_M_contig16620_4_1, L_digitata_M_contig88279_1_1, L_digitata_M_contig5255_5_2